A KEGG organism pathway
Organism: Corynebacterium callunae (Prokaryotes > Bacteria > Actinomycetota > Corynebacterium)
Projected from a reference pathway through KEGG orthologs, so not all of it need apply to this organism.

[Reaction sequence 1]
Step 1: Phosphoenolpyruvate + CO2 => Oxaloacetate. Orthophosphate + Oxaloacetate <=> H2O + Phosphoenolpyruvate + CO2 (R00345, EC 4.1.1.31). Catalysed by phosphoenolpyruvate carboxylase: H924_07495.
Step 2: Oxaloacetate => (S)-Malate. (S)-Malate + NAD+ <=> Oxaloacetate + NADH + H+ (R00342, EC 1.1.1.37). Catalysed by malate dehydrogenase: H924_10025.

[Reaction sequence 2 (genes listed for only part of it)]
Step 1: CO2 + D-Ribulose 1,5-bisphosphate => 3-Phospho-D-glycerate. Reaction R00024. No gene is listed for this step.
Step 2: 3-Phospho-D-glycerate => 3-Phospho-D-glyceroyl phosphate. ATP + 3-Phospho-D-glycerate <=> ADP + 3-Phospho-D-glyceroyl phosphate (R01512, EC 2.7.2.3). Catalysed by phosphoglycerate kinase: pgk (H924_07505).
Step 3: 3-Phospho-D-glyceroyl phosphate => D-Glyceraldehyde 3-phosphate. D-Glyceraldehyde 3-phosphate + Orthophosphate + NAD+ <=> 3-Phospho-D-glyceroyl phosphate + NADH + H+ (R01061, EC 1.2.1.12). Catalysed by glyceraldehyde 3-phosphate dehydrogenase (phosphorylating): H924_04460, H924_07510.
Step 4: D-Glyceraldehyde 3-phosphate <=> Glycerone phosphate (R01015, EC 5.3.1.1). Catalysed by triosephosphate isomerase (TIM): tpiA (H924_07500).
Step 5: D-Glyceraldehyde 3-phosphate + Glycerone phosphate => D-Fructose 1,6-bisphosphate. D-Fructose 1,6-bisphosphate <=> Glycerone phosphate + D-Glyceraldehyde 3-phosphate (R01068, EC 4.1.2.13). Catalysed by fructose-bisphosphate aldolase, class II: H924_11675.
Step 6: D-Fructose 1,6-bisphosphate => D-Fructose 6-phosphate. D-Fructose 1,6-bisphosphate + H2O <=> D-Fructose 6-phosphate + Orthophosphate (R00762, EC 3.1.3.11). Catalysed by fructose-1,6-bisphosphatase II: glpX (H924_04750).
Step 7: D-Fructose 6-phosphate + D-Glyceraldehyde 3-phosphate <=> D-Erythrose 4-phosphate + D-Xylulose 5-phosphate (R01067, EC 2.2.1.1). Catalysed by transketolase: H924_07450.
Step 8: D-Erythrose 4-phosphate + Glycerone phosphate => Sedoheptulose 1,7-bisphosphate. Sedoheptulose 1,7-bisphosphate <=> Glycerone phosphate + D-Erythrose 4-phosphate (R01829, EC 4.1.2.13). Catalysed by fructose-bisphosphate aldolase, class II: H924_11675.
Step 9: From the product of step 7: D-Erythrose 4-phosphate + D-Fructose 6-phosphate => Sedoheptulose 7-phosphate + D-Glyceraldehyde 3-phosphate. Sedoheptulose 7-phosphate + D-Glyceraldehyde 3-phosphate <=> D-Erythrose 4-phosphate + D-Fructose 6-phosphate (R08575, EC 2.2.1.2). Catalysed by transaldolase: H924_07455.
Step 10: From the product of step 8: Sedoheptulose 1,7-bisphosphate => Sedoheptulose 7-phosphate. Reaction R01845. No gene is listed for this step.
Step 11: Sedoheptulose 7-phosphate + D-Glyceraldehyde 3-phosphate <=> D-Ribose 5-phosphate + D-Xylulose 5-phosphate (R01641, EC 2.2.1.1). Catalysed by transketolase: H924_07450.
Step 12: D-Ribose 5-phosphate <=> D-Ribulose 5-phosphate (R01056, EC 5.3.1.6). Catalysed by ribose 5-phosphate isomerase B: H924_10180.
Step 13: From the product of step 11: D-Xylulose 5-phosphate => D-Ribulose 5-phosphate. D-Ribulose 5-phosphate <=> D-Xylulose 5-phosphate (R01529, EC 5.1.3.1). Catalysed by ribulose-phosphate 3-epimerase: H924_07560.
Step 14: D-Ribulose 5-phosphate => D-Ribulose 1,5-bisphosphate. Reaction R01523. No gene is listed for this step.

Name of this pathway: Carbon fixation in photosynthetic organisms - Corynebacterium callunae
KEGG pathway ccn00710
Class: Metabolism > Energy metabolism

[Modules complete in this genome]
* CAM (Crassulacean acid metabolism), dark (M00168)
